Mycobacterium tuberculosis F28

Carbohydrate-active enzymes of this genome, by CAZy family (locus or protein name [GenBank protein]).
Taxonomy ID: 1773
Lineage: cellular organisms; Bacteria; Bacillati; Actinomycetota; Actinomycetes; Mycobacteriales; Mycobacteriaceae; Mycobacterium; complex; Mycobacterium tuberculosis
Glycoside Hydrolases (GH) in 31 proteins; GlycosylTransferases (GT) in 46 proteins; Carbohydrate Esterases (CE) in 13 proteins; Carbohydrate-Binding Modules (CBM) in 5 proteins

GH3
  RN05_0199 [AMC44475.1]
  RN05_0256 [AMC44532.1]
GH5
  RN05_3286 [AMC47562.1]
GH6
  RN05_0067 [AMC44343.1]
GH12
  RN05_1168 (fragment) [AMC45444.1]
GH13
  RN05_1671 [AMC45947.1]
  RN05_0137 [AMC44413.1]
  RN05_2637 [AMC46913.1]
  RN05_1421 [AMC45697.1]
GH15
  RN05_2568 [AMC46844.1]
GH16
  RN05_0339 [AMC44615.1]
GH38
  RN05_0692 (fragment) [AMC44968.1]
GH57
  RN05_3220 [AMC47496.1]
GH65
  RN05_3617 [AMC47893.1]
  RN05_2148 [AMC46424.1]
GH76
  RN05_0390 [AMC44666.1]
GH77
  RN05_1906 [AMC46182.1]
GH92
  RN05_0621 [AMC44897.1]
GH183
  RN05_1873 [AMC46149.1]
  RN05_3946 [AMC48222.1]
GHnc
  RN05_1089 [AMC45365.1]
  RN05_4150 [AMC48426.1]
  RN05_2554 [AMC46830.1]
  RN05_1318 [AMC45594.1]
  RN05_0924 [AMC45200.1]
  RN05_2617 [AMC46893.1]
  RN05_2010 [AMC46286.1]
  RN05_2697 [AMC46973.1]
GT1
  RN05_1632 [AMC45908.1]
  RN05_3145 [AMC47421.1]
  RN05_1630 [AMC45906.1]
  RN05_2915 [AMC47191.1]
  RN05_3142 [AMC47418.1]
GT2
  RN05_3470 [AMC47746.1]
  RN05_4031 [AMC48307.1]
  RN05_0742 [AMC45018.1]
  RN05_2193 [AMC46469.1]
  RN05_1624 [AMC45900.1]
  RN05_3141 [AMC47417.1]
  RN05_3867 [AMC48143.1]
  RN05_4054 [AMC48330.1]
  RN05_4027 [AMC48303.1]
  RN05_1625 [AMC45901.1]
  RN05_1604 [AMC45880.1]
  RN05_1622 [AMC45898.1]
  RN05_0574 [AMC44850.1]
  RN05_1620 [AMC45896.1]
GT4
  RN05_2786 [AMC47062.1]
  RN05_2337 [AMC46613.1]
  RN05_0242 [AMC44518.1]
  RN05_0516 [AMC44792.1]
  RN05_0592 [AMC44868.1]
  RN05_1300 [AMC45576.1]
  RN05_1877 [AMC46153.1]
  RN05_3221 [AMC47497.1]
GT20
  RN05_3714 [AMC47990.1]
GT28
  RN05_2301 [AMC46577.1]
GT35
  RN05_1422 [AMC45698.1]
GT39
  RN05_1069 [AMC45345.1]
GT51
  RN05_0055 [AMC44331.1]
  RN05_3918 [AMC48194.1]
GT53
  RN05_4041 [AMC48317.1]
  RN05_4040 [AMC48316.1]
  RN05_4039 [AMC48315.1]
GT81
  RN05_1296 [AMC45572.1]
GT83
  RN05_1742 [AMC46018.1]
GT85
  RN05_4038 [AMC48314.1]
GT87
  RN05_1245 [AMC45521.1]
  RN05_2330 [AMC46606.1]
GT89
  RN05_4051 [AMC48327.1]
GT119
  RN05_2302 [AMC46578.1]
  RN05_0021 [AMC44297.1]
GTnc
  RN05_2849 [AMC47125.1]
  RN05_1631 [AMC45907.1]
CE1
  RN05_4049 [AMC48325.1]
  RN05_2012 [AMC46288.1]
  RN05_4050 [AMC48326.1]
  RN05_0140 [AMC44416.1]
CE4
  RN05_1176 [AMC45452.1]
CE5
  RN05_3675 [AMC47951.1]
  RN05_3963 (fragment) [AMC48239.1]
  RN05_2452 [AMC46728.1]
  RN05_3674 [AMC47950.1]
  RN05_2120 [AMC46396.1]
CE9
  RN05_3540 [AMC47816.1]
CE14
  RN05_1158 [AMC45434.1]
  RN05_1257 [AMC45533.1]
CBM13
  RN05_1515 [AMC45791.1]
CBM48+GH13
  RN05_1672 [AMC45948.1]
  RN05_1420 [AMC45696.1]
  RN05_1670 [AMC45946.1]
CBM50+CBM50+CBM50
  RN05_1377 [AMC45653.1]